1-deoxy-D-xylulose 5-phosphate biosynthesis in Brumimicrobium aurantiacum

Class: Metabolic intermediate biosynthesis. Proteins placed by automatic annotation (unreviewed entries).

Sub-pathway: 1-deoxy-D-xylulose 5-phosphate from D-glyceraldehyde 3-phosphate and pyruvate
Step 1 of 1: 1-deoxy-D-xylulose-5-phosphate synthase (EC 2.2.1.7). Genes: dxs (DXU93_12630, A0A3E1EVL9)
  D-glyceraldehyde 3-phosphate + pyruvate + H(+) = 1-deoxy-D-xylulose 5-phosphate + CO2 [RHEA:12605]
